Heparan sulfate biosynthesis in Pseudo-nitzschia multistriata

Class: Glycan metabolism. Proteins placed by automatic annotation (unreviewed entries).

Member: protein xylosyltransferase (EC 2.4.2.26). Genes: PSNMU_V1.4_AUG-EV-PASAV3_0103940 (A0A448ZMV5)
  L-seryl-[protein] + UDP-alpha-D-xylose = 3-O-(beta-D-xylosyl)-L-seryl-[protein] + UDP + H(+) [RHEA:50192]
